Reactions with no subsystem in Streptomyces rubrolavendulae (part 2 of 2)
Subsystem of KBase model GCF_001750785.1, a genome-scale metabolic model of Streptomyces rubrolavendulae. It holds 207 reactions and 246 genes.

reaction | equation | compartment | EC | gene rule | PMID
rxn05372_c0: 10-methyl-3-oxo-dodecanoyl-ACP:NADP+ oxidoreductase | NADPH + H+ + 10-methyl-3-oxo-dodecanoyl-ACP ⇌ NADP + 10-methyl-3-hydroxy-dodecanoyl-ACP | cytosol | 1.1.1.0 | A4G23_RS17725 and A4G23_RS20755 and A4G23_RS02960 and A4G23_RS11355 and A4G23_RS01135 and A4G23_RS06715 and A4G23_RS21820 and A4G23_RS01010 and A4G23_RS05240 and A4G23_RS03320 | -
rxn05373_c0: 10-methyl-3-hydroxy-dodecanoyl-ACP hydro-lyase | 10-methyl-3-hydroxy-dodecanoyl-ACP → H2O + 10-methyl-trans-dodec-2-enoyl-ACP | cytosol | 4.2.1.0 | - | -
rxn05436_c0: 10-methyl-trans-dodec-2-enoyl-ACP:NAD+ oxidoreductase (A-specific) | NADH + H+ + 10-methyl-trans-dodec-2-enoyl-ACP → NAD + 10-methyl-dodecanoyl-ACP | cytosol | 1.3.1.0 | A4G23_RS05120 | -
rxn05375_c0: 10-methyl-dodecanoyl-ACP:malonyl-[acyl-carrier-protein] C-acyltransferase (decarboxylating) | Malonyl-acyl-carrierprotein- + 10-methyl-dodecanoyl-ACP → CO2 + ACP + 12-methyl-3-oxo-tetra-decanoyl-ACP | cytosol | 2.3.1.0 | A4G23_RS20745 and A4G23_RS27315 and A4G23_RS00125 and A4G23_RS20660 and A4G23_RS07500 and A4G23_RS24565 and A4G23_RS07510 and A4G23_RS27180 | -
rxn05376_c0: 12-methyl-3-oxo-tetra-decanoyl-ACP:NADP+ oxidoreductase | NADPH + H+ + 12-methyl-3-oxo-tetra-decanoyl-ACP ⇌ NADP + 12-methyl-3-hydroxy-tetra-decanoyl-ACP | cytosol | 1.1.1.0 | A4G23_RS17725 and A4G23_RS20755 and A4G23_RS11355 and A4G23_RS02960 and A4G23_RS01135 and A4G23_RS06715 and A4G23_RS21820 and A4G23_RS01010 and A4G23_RS05240 and A4G23_RS03320 | -
rxn05377_c0: 12-methyl-3-hydroxy-tetra-decanoyl-ACP hydro-lyase | 12-methyl-3-hydroxy-tetra-decanoyl-ACP → H2O + 12-methyl-trans-tetra-dec-2-enoyl-ACP | cytosol | 4.2.1.0 | - | -
rxn05437_c0: 12-methyl-trans-tetra-dec-2-enoyl-ACP:NAD+ oxidoreductase (A-specific) | NADH + H+ + 12-methyl-trans-tetra-dec-2-enoyl-ACP → NAD + 12-methyl-tetra-decanoyl-ACP | cytosol | 1.3.1.0 | A4G23_RS05120 | -
rxn05379_c0: 12-methyl-tetra-decanoyl-ACP:malonyl-[acyl-carrier-protein] C-acyltransferase (decarboxylating) | Malonyl-acyl-carrierprotein- + 12-methyl-tetra-decanoyl-ACP → CO2 + ACP + 14-methyl-3-oxo-hexa-decanoyl-ACP | cytosol | 2.3.1.0 | A4G23_RS20745 and A4G23_RS27315 and A4G23_RS00125 and A4G23_RS20660 and A4G23_RS24565 and A4G23_RS07500 and A4G23_RS07510 and A4G23_RS27180 | -
rxn05380_c0: 14-methyl-3-oxo-hexa-decanoyl-ACP:NADP+ oxidoreductase | NADPH + H+ + 14-methyl-3-oxo-hexa-decanoyl-ACP ⇌ NADP + 14-methyl-3-hydroxy-hexa-decanoyl-ACP | cytosol | 1.1.1.0 | A4G23_RS17725 and A4G23_RS20755 and A4G23_RS11355 and A4G23_RS02960 and A4G23_RS01135 and A4G23_RS06715 and A4G23_RS21820 and A4G23_RS01010 and A4G23_RS05240 and A4G23_RS03320 | -
rxn05381_c0: 14-methyl-3-hydroxy-hexa-decanoyl-ACP hydro-lyase | 14-methyl-3-hydroxy-hexa-decanoyl-ACP → H2O + 14-methyl-trans-hexa-dec-2-enoyl-ACP | cytosol | 4.2.1.0 | - | -
rxn05438_c0: 14-methyl-trans-hexa-dec-2-enoyl-ACP:NAD+ oxidoreductase (A-specific) | NADH + H+ + 14-methyl-trans-hexa-dec-2-enoyl-ACP → NAD + 14-methyl-hexa-decanoyl-ACP | cytosol | 1.3.1.0 | A4G23_RS05120 | -
rxn10311_c0: anteisoheptadecanoyl-lipoteichoic acid synthesis (n=24), linked, N-acetylglucosamine substituted | 24 UDP-N-acetylglucosamine + Anteisoheptadecanoyllipoteichoic acid (n=24), linked, unsubstituted ⇌ 24 UDP + Anteisoheptadecanoyllipoteichoic acid (n=24), linked, N-acetyl-D-glucosamine | cytosol | 2.7.8.- | A4G23_RS19535 | -
rxn00973_c0: citrate hydroxymutase | Citrate ⇌ Isocitrate | cytosol | 4.2.1.3 | A4G23_RS22850 | -
rxn13783_c0: DNA replication | → DNA replication | cytosol | - | A4G23_RS13470 and A4G23_RS13600 and A4G23_RS22360 and A4G23_RS21400 and A4G23_RS12970 and A4G23_RS13445 and A4G23_RS03505 and A4G23_RS26880 and A4G23_RS04885 and A4G23_RS21410 and A4G23_RS06115 and A4G23_RS04890 and A4G23_RS20445 and A4G23_RS07685 and A4G23_RS20060 and A4G23_RS14980 and A4G23_RS14970 and A4G23_RS17105 and A4G23_RS13465 and A4G23_RS07965 and A4G23_RS13440 and A4G23_RS24690 | -
rxn12008_c0: rxn12008 | Isopentenyldiphosphate + all-trans-Heptaprenyl diphosphate → PPi + H+ + Farnesylfarnesylgeraniol | cytosol | 2.5.1.- | A4G23_RS16135 | -
rxn05028_c0: (E)-octaprenyl-diphosphate:isopentenyl-diphosphate octaprenyltranstransferase | Isopentenyldiphosphate + Farnesylfarnesylgeraniol → PPi + H+ + Solanesyl diphosphate | cytosol | 2.5.1.-, 2.5.1.84, 2.5.1.85 | A4G23_RS16135 | -
rxn12637_c0: aminopeptidase | H2O + gly-asp-L ⇌ Glycine + L-Aspartate | cytosol | 3.4.13.18 | (A4G23_RS27290 and A4G23_RS06985 and A4G23_RS16715) or A4G23_RS06685 or (A4G23_RS08390 and A4G23_RS08430) | -
rxn12846_c0: Gly-Phe aminopeptidase | H2O + Gly-Phe ⇌ Glycine + L-Phenylalanine | cytosol | 3.4.11.2 | (A4G23_RS27290 and A4G23_RS06985 and A4G23_RS16715) or A4G23_RS06685 or (A4G23_RS08390 and A4G23_RS08430) | -
rxn12641_c0: aminopeptidase | H2O + L-alanylglycine ⇌ Glycine + L-Alanine | cytosol | 3.4.13.18 | (A4G23_RS06985 and A4G23_RS27290 and A4G23_RS16715) or A4G23_RS06685 or (A4G23_RS08390 and A4G23_RS08430) | -
rxn12847_c0: Gly-Try aminopeptidase | H2O + Gly-Tyr ⇌ Glycine + L-Tyrosine | cytosol | 3.4.11.2 | (A4G23_RS06985 and A4G23_RS27290 and A4G23_RS16715) or A4G23_RS06685 or (A4G23_RS08390 and A4G23_RS08430) | -
rxn12646_c0: aminopeptidase | H2O + Gly-Gln ⇌ Glycine + L-Glutamine | cytosol | 3.4.13.18 | (A4G23_RS27290 and A4G23_RS06985 and A4G23_RS16715) or A4G23_RS06685 or (A4G23_RS08390 and A4G23_RS08430) | -
rxn12844_c0: Gly-Cys aminopeptidase | H2O + Gly-Cys ⇌ Glycine + L-Cysteine | cytosol | 3.4.11.2 | (A4G23_RS06985 and A4G23_RS27290 and A4G23_RS16715) or A4G23_RS06685 or (A4G23_RS08390 and A4G23_RS08430) | -
rxn12634_c0: methionyl aminopeptidase | H2O + gly-glu-L ⇌ L-Glutamate + Glycine | cytosol | - | (A4G23_RS06985 and A4G23_RS27290 and A4G23_RS16715) or A4G23_RS06685 or (A4G23_RS08390 and A4G23_RS08430) | -
rxn01210_c0: 10-Formyltetrahydrofolate:L-glutamate ligase (ADP-forming) | ATP + L-Glutamate + 10-Formyltetrahydrofolate → ADP + Phosphate + H+ + 10-Formyl-THF-L-glutamate | cytosol | 6.3.2.12, 6.3.2.17 | A4G23_RS08285 | -
rxn12640_c0: methionyl aminopeptidase | H2O + ala-L-glu-L ⇌ L-Glutamate + L-Alanine | cytosol | - | (A4G23_RS06985 and A4G23_RS27290 and A4G23_RS16715) or A4G23_RS06685 or (A4G23_RS08390 and A4G23_RS08430) | -
rxn02339_c0: 4-Hydroxy-L-glutamate:2-oxoglutarate aminotransferase | 2-Oxoglutarate + 4-Hydroxy-L-glutamate ⇌ L-Glutamate + 4-Hydroxy-2-oxoglutarate | cytosol | 2.6.1.23 | A4G23_RS14470 and A4G23_RS27250 and A4G23_RS24340 and A4G23_RS03240 and A4G23_RS21670 and A4G23_RS02785 and A4G23_RS16325 and A4G23_RS17295 | -
rxn02792_c0: gamma-glutamyltranspeptidase family protein | L-Glutamate + H+ + L-3-Cyanoalanine → H2O + CO2 + gamma-Glutamyl-3-aminopropiononitrile | cytosol | 2.3.2.2 | A4G23_RS24095 | -
rxn11544_c0: Hydrogenobyrinate  <=> Hydrogenobyrinate a,c diamide | H2O + 2 ATP + 2 L-Glutamine + Hydrogenobyrinate ⇌ 2 ADP + PPi + 2 L-Glutamate + H+ + Hydrogenobyrinate diamide | cytosol | - | A4G23_RS19445 | -
rxn12644_c0: methionyl aminopeptidase | H2O + ala-L-Thr-L ⇌ L-Alanine + L-Threonine | cytosol | - | (A4G23_RS27290 and A4G23_RS06985 and A4G23_RS16715) or A4G23_RS06685 or (A4G23_RS08390 and A4G23_RS08430) | -
rxn12639_c0: aminopeptidase | H2O + Ala-Gln ⇌ L-Alanine + L-Glutamine | cytosol | 3.4.13.18 | (A4G23_RS27290 and A4G23_RS06985 and A4G23_RS16715) or A4G23_RS06685 or (A4G23_RS08390 and A4G23_RS08430) | -
rxn12633_c0: aminopeptidase | H2O + ala-L-asp-L ⇌ L-Alanine + L-Aspartate | cytosol | 3.4.13.18 | (A4G23_RS27290 and A4G23_RS06985 and A4G23_RS16715) or A4G23_RS06685 or (A4G23_RS08390 and A4G23_RS08430) | -
rxn12642_c0: aminopeptidase | H2O + Ala-His ⇌ L-Alanine + L-Histidine | cytosol | 3.4.13.18 | (A4G23_RS27290 and A4G23_RS06985 and A4G23_RS16715) or A4G23_RS06685 or (A4G23_RS08390 and A4G23_RS08430) | -
rxn12636_c0: methionyl aminopeptidase | H2O + H+ + met-L-ala-L ⇌ L-Alanine + L-Methionine | cytosol | - | (A4G23_RS27290 and A4G23_RS06985 and A4G23_RS16715) or A4G23_RS06685 or (A4G23_RS08390 and A4G23_RS08430) | -
rxn12635_c0: aminopeptidase | H2O + Gly-Met ⇌ Glycine + L-Methionine | cytosol | 3.4.13.18 | (A4G23_RS27290 and A4G23_RS06985 and A4G23_RS16715) or A4G23_RS06685 or (A4G23_RS08390 and A4G23_RS08430) | -
rxn12845_c0: Gly-Leu aminopeptidase | H2O + Gly-Leu ⇌ Glycine + L-Leucine | cytosol | 3.4.11.2 | (A4G23_RS06985 and A4G23_RS27290 and A4G23_RS16715) or A4G23_RS06685 or (A4G23_RS08390 and A4G23_RS08430) | -
rxn12645_c0: methionyl aminopeptidase | H2O + gly-asn-L ⇌ Glycine + L-Asparagine | cytosol | - | (A4G23_RS27290 and A4G23_RS06985 and A4G23_RS16715) or A4G23_RS06685 or (A4G23_RS08390 and A4G23_RS08430) | -
rxn10060_c0: NAD kinase (dTTP) | NAD + TTP ⇌ NADP + H+ + dTDP | cytosol | 2.7.1.23 | A4G23_RS04950 | -
rxn10307_c0: palmitoyl-lipoteichoic acid synthesis (n=24), linked, N-acetylglucosamine substituted | 24 UDP-N-acetylglucosamine + Palmitoyllipoteichoic acid (n=24), linked, unsubstituted ⇌ 24 UDP + Palmitoyllipoteichoic acid (n=24), linked, N-acetyl-D-glucosamine | cytosol | 2.7.8.- | A4G23_RS19535 | -
rxn12638_c0: methionyl aminopeptidase | H2O + gly-pro-L → Glycine + L-Proline | cytosol | - | (A4G23_RS27290 and A4G23_RS06985 and A4G23_RS16715) or A4G23_RS06685 or (A4G23_RS08390 and A4G23_RS08430) | -
rxn02268_c0: (S)-2-methylbutanoyl-CoA:oxygen 2,3-oxidoreductase | O2 + 2 2-Methylbutyryl-CoA → 2 H2O + 2 Tiglyl-CoA | cytosol | 1.3.99.2 | A4G23_RS11560 and A4G23_RS04630 and A4G23_RS08930 and A4G23_RS03285 and A4G23_RS24740 and A4G23_RS20740 and A4G23_RS25155 and A4G23_RS10085 and A4G23_RS21640 | -
rxn05248_c0: FACOAL150(anteiso) | ATP + CoA + fa4 → PPi + AMP + fa4coa | cytosol | 6.2.1.3 | A4G23_RS10055 and A4G23_RS21780 and A4G23_RS24545 and A4G23_RS10990 and A4G23_RS00135 and A4G23_RS23830 and A4G23_RS22475 and A4G23_RS26330 and A4G23_RS07565 and A4G23_RS02260 and A4G23_RS06475 and A4G23_RS26800 and A4G23_RS21775 and A4G23_RS27305 and A4G23_RS07950 | -
rxn10314_c0: anteisopentadecanoyl-lipoteichoic acid synthesis (n=24), linked, N-acetylglucosamine substituted | 24 UDP-N-acetylglucosamine + Anteisopentadecanoyllipoteichoic acid (n=24), linked, unsubstituted ⇌ 24 UDP + Anteisopentadecanoyllipoteichoic acid (n=24), linked, N-acetyl-D-glucosamine | cytosol | 2.7.8.- | A4G23_RS19535 | -
rxn05229_c0: NCAIR synthetase and NCAIR mutase | ATP + H2CO3 + AIR → ADP + Phosphate + H+ + 5'-Phosphoribosyl-4-carboxy-5-aminoimidazole | cytosol | - | A4G23_RS10100 and A4G23_RS10105 | -
rxn05450_c0: 14-methyl-trans-pentadec-2-enoyl-ACP:NAD+ oxidoreductase (A-specific) | NADH + H+ + 14-methyl-trans-pentadec-2-enoyl-ACP → NAD + 14-methyl-pentadecanoyl-ACP | cytosol | 1.3.1.0 | A4G23_RS05120 | -
rxn09997_c0: 4-amino-5-hydroxymethyl-2-methylpyrimidine synthetase | H2O + AIR ⇌ 0.5 O2 + Phosphate + H+ + Glycolaldehyde + Toxopyrimidine | cytosol | - | A4G23_RS13685 | -
rxn06673_c0: Acetyl-CoA:carbon-dioxide ligase (ADP-forming) | Acetyl-CoA + Carboxybiotin-carboxyl-carrier protein → Malonyl-CoA + Holo-[carboxylase] | cytosol | 6.4.1.2 | A4G23_RS07570 and A4G23_RS20220 and A4G23_RS17850 | -
rxn05448_c0: 10-methyl-trans-undec-2-enoyl-ACP:NAD+ oxidoreductase (A-specific) | NADH + H+ + 10-methyl-trans-undec-2-enoyl-ACP → NAD + 10-methyl-undecanoyl-ACP | cytosol | 1.3.1.0 | A4G23_RS05120 | -
rxn05425_c0: 10-methyl-undecanoyl-ACP:malonyl-[acyl-carrier-protein] C-acyltransferase (decarboxylating) | Malonyl-acyl-carrierprotein- + 10-methyl-undecanoyl-ACP → CO2 + ACP + 12-methyl-3-oxo-tridecanoyl-ACP | cytosol | 2.3.1.0 | A4G23_RS20745 and A4G23_RS27315 and A4G23_RS00125 and A4G23_RS20660 and A4G23_RS07500 and A4G23_RS24565 and A4G23_RS07510 and A4G23_RS27180 | -
rxn05426_c0: 12-methyl-3-oxo-tridecanoyl-ACP:NADP+ oxidoreductase | NADPH + H+ + 12-methyl-3-oxo-tridecanoyl-ACP ⇌ NADP + 12-methyl-3-hydroxy-tridecanoyl-ACP | cytosol | 1.1.1.0 | A4G23_RS17725 and A4G23_RS20755 and A4G23_RS02960 and A4G23_RS11355 and A4G23_RS01135 and A4G23_RS06715 and A4G23_RS21820 and A4G23_RS01010 and A4G23_RS05240 and A4G23_RS03320 | -
rxn05446_c0: 6-methyl-trans-hept-2-enoyl-ACP:NAD+ oxidoreductase (A-specific) | NADH + H+ + 6-methyl-trans-hept-2-enoyl-ACP → NAD + 6-methyl-heptanoyl-ACP | cytosol | 1.3.1.0 | A4G23_RS05120 | -
rxn05417_c0: 6-methyl-heptanoyl-ACP:malonyl-[acyl-carrier-protein] C-acyltransferase (decarboxylating) | Malonyl-acyl-carrierprotein- + 6-methyl-heptanoyl-ACP → CO2 + ACP + 8-methyl-3-oxo-nonanoyl-ACP | cytosol | 2.3.1.0 | A4G23_RS20745 and A4G23_RS27315 and A4G23_RS00125 and A4G23_RS20660 and A4G23_RS07500 and A4G23_RS24565 and A4G23_RS07510 and A4G23_RS27180 | -
rxn05418_c0: 8-methyl-3-oxo-nonanoyl-ACP:NADP+ oxidoreductase | NADPH + H+ + 8-methyl-3-oxo-nonanoyl-ACP ⇌ NADP + 8-methyl-3-hydroxy-nonanoyl-ACP | cytosol | 1.1.1.0 | A4G23_RS17725 and A4G23_RS20755 and A4G23_RS11355 and A4G23_RS02960 and A4G23_RS01135 and A4G23_RS06715 and A4G23_RS21820 and A4G23_RS01010 and A4G23_RS05240 and A4G23_RS03320 | -
rxn09562_c0: guanylate kinase (GMP:dATP) | H+ + dATP + GMP ⇌ GDP + dADP | cytosol | - | A4G23_RS03525 | -
rxn13784_c0: RNA transcription | → RNA transcription | cytosol | - | A4G23_RS21385 and A4G23_RS16740 and A4G23_RS20515 and A4G23_RS07680 and A4G23_RS16370 and A4G23_RS16375 and A4G23_RS20890 and A4G23_RS13550 and A4G23_RS20420 | -
rxn00058_c0: Ferrocytochrome-c:oxygen oxidoreductase | O2 + 4 H+ + 4 Cytochrome c2+ ⇌ 2 H2O + 4 Cytochrome c3+ | cytosol | 1.7.2.1, 1.9.3.1 | A4G23_RS06575 or (A4G23_RS04785 and A4G23_RS06570 and A4G23_RS22435 and A4G23_RS25925) or A4G23_RS06550 | -
rxn05735_c0: aldehyde dehydrogenase (aminoacetaldehyde, NAD) | H2O + NAD + Aminoacetaldehyde → NADH + Glycine + 2 H+ | cytosol | - | A4G23_RS17695 and A4G23_RS26825 and A4G23_RS11070 and A4G23_RS04655 and A4G23_RS17690 and A4G23_RS17015 | -
rxn12643_c0: aminopeptidase | H2O + Ala-Leu → L-Alanine + L-Leucine | cytosol | 3.4.13.18 | (A4G23_RS27290 and A4G23_RS06985 and A4G23_RS16715) or A4G23_RS06685 or (A4G23_RS08390 and A4G23_RS08430) | -
rxn05251_c0: FACOAL170(anteiso) | ATP + CoA + fa12 → PPi + AMP + fa12coa | cytosol | 6.2.1.3 | A4G23_RS10055 and A4G23_RS21780 and A4G23_RS24545 and A4G23_RS10990 and A4G23_RS00135 and A4G23_RS23830 and A4G23_RS22475 and A4G23_RS26330 and A4G23_RS07565 and A4G23_RS06475 and A4G23_RS26800 and A4G23_RS02260 and A4G23_RS21775 and A4G23_RS27305 and A4G23_RS07950 | -
rxn13782_c0: Protein biosynthesis | → Protein biosynthesis | cytosol | - | A4G23_RS16645 and A4G23_RS03495 and A4G23_RS20990 and A4G23_RS20415 and A4G23_RS12160 and A4G23_RS13610 and A4G23_RS16725 and A4G23_RS04095 and A4G23_RS06200 and A4G23_RS20500 and A4G23_RS13785 and A4G23_RS16680 and A4G23_RS16690 and A4G23_RS16625 and A4G23_RS16695 and A4G23_RS03790 and A4G23_RS04120 and A4G23_RS20585 and A4G23_RS16770 and A4G23_RS16665 and A4G23_RS16640 and A4G23_RS16745 and A4G23_RS16675 and A4G23_RS16610 and A4G23_RS15180 and A4G23_RS20280 and A4G23_RS20075 and A4G23_RS16600 and A4G23_RS13070 and A4G23_RS03650 and A4G23_RS20520 and A4G23_RS16620 and A4G23_RS20085 and A4G23_RS13060 and A4G23_RS19505 and A4G23_RS15760 and A4G23_RS16670 and A4G23_RS15545 and A4G23_RS16730 and A4G23_RS16660 and A4G23_RS15260 and A4G23_RS08135 and A4G23_RS16655 and A4G23_RS19465 and A4G23_RS16350 and A4G23_RS03670 and A4G23_RS17320 and A4G23_RS04100 and A4G23_RS15175 and A4G23_RS08290 and A4G23_RS16495 and A4G23_RS05160 and A4G23_RS13605 and A4G23_RS08130 and A4G23_RS16685 and A4G23_RS22290 and A4G23_RS13595 and A4G23_RS08035 and A4G23_RS24000 and A4G23_RS20070 and A4G23_RS16765 and A4G23_RS16365 and A4G23_RS03635 and A4G23_RS16735 and A4G23_RS16635 and A4G23_RS16605 and A4G23_RS15170 and A4G23_RS07960 and A4G23_RS16700 and A4G23_RS15195 and A4G23_RS16290 and A4G23_RS16500 and A4G23_RS16630 and A4G23_RS16615 and A4G23_RS16650 and A4G23_RS16360 and A4G23_RS04115 and A4G23_RS13475 | -
rxn02187_c0: 2-Acetolactate methylmutase | ALCTT ⇌ 2-Oxo-3-hydroxyisovalerate | cytosol | 5.4.99.3 | A4G23_RS20130 | -
rxn05460_c0: 3-Oxooctodecanoyl-ACP:malonyl-[acyl-carrier-protein] C-acyltransferase (decarboxylating) | hexadecanoyl-acp + Malonyl-acyl-carrierprotein- → CO2 + ACP + 3-Oxooctodecanoyl-ACP | cytosol | 2.3.1.0 | A4G23_RS20745 and A4G23_RS27315 and A4G23_RS00125 and A4G23_RS20660 and A4G23_RS24565 and A4G23_RS07500 and A4G23_RS07510 and A4G23_RS27180 | -
rxn05461_c0: 3-Hydroxyoctodecanoyl-ACP:NADP+ oxidoreductase | NADPH + H+ + 3-Oxooctodecanoyl-ACP ⇌ NADP + 3-Hydroxyoctodecanoyl-ACP | cytosol | 1.1.1.0 | A4G23_RS17725 and A4G23_RS20755 and A4G23_RS11355 and A4G23_RS02960 and A4G23_RS01135 and A4G23_RS06715 and A4G23_RS21820 and A4G23_RS01010 and A4G23_RS05240 and A4G23_RS03320 | -
rxn10313_c0: isopentadecanoyl-lipoteichoic acid synthesis (n=24), linked, N-acetylglucosamine substituted | 24 UDP-N-acetylglucosamine + Isopentadecanoyllipoteichoic acid (n=24), linked, unsubstituted ⇌ 24 UDP + Isopentadecanoyllipoteichoic acid (n=24), linked, N-acetyl-D-glucosamine | cytosol | 2.7.8.- | A4G23_RS19535 | -
rxn04132_c0: rxn04132 | H2O + 5-Hydroxyisourate → CO2 + H+ + (R)-Allantoin | cytosol | - | - | -
rxn00559_c0: D-mannose-6-phosphate aldose-ketose-isomerase | D-mannose-6-phosphate ⇌ D-fructose-6-phosphate | cytosol | 5.3.1.8 | A4G23_RS09940 and A4G23_RS01640 | -
rxn00547_c0: ATP:D-fructose 6-phosphotransferase | ATP + D-Fructose ⇌ ADP + H+ + D-fructose-6-phosphate | cytosol | 2.7.1.1, 2.7.1.4 | A4G23_RS23320 | -
rxn00558_c0: D-glucose-6-phosphate aldose-ketose-isomerase | D-glucose-6-phosphate ⇌ D-fructose-6-phosphate | cytosol | 5.3.1.9 | A4G23_RS05655 | -
rxn05902_c0: sulphite reductase | 3 H2O + H2S + 3 Oxidizedferredoxin ⇌ 6 H+ + Sulfite + 3 Reducedferredoxin | cytosol | 1.8.7.1 | A4G23_RS23195 | -
rxn10310_c0: isoheptadecanoyl-lipoteichoic acid synthesis (n=24), linked, N-acetylglucosamine substituted | 24 UDP-N-acetylglucosamine + Isoheptadecanoyllipoteichoic acid (n=24), linked, unsubstituted ⇌ 24 UDP + Isoheptadecanoyllipoteichoic acid (n=24), linked, N-acetyl-D-glucosamine | cytosol | 2.7.8.- | A4G23_RS19535 | -
rxn05247_c0: FACOAL140(ISO) | ATP + CoA + fa1 → PPi + AMP + fa1coa | cytosol | 6.2.1.3 | A4G23_RS10055 and A4G23_RS21780 and A4G23_RS24545 and A4G23_RS10990 and A4G23_RS00135 and A4G23_RS23830 and A4G23_RS22475 and A4G23_RS26330 and A4G23_RS07565 and A4G23_RS26800 and A4G23_RS06475 and A4G23_RS02260 and A4G23_RS21775 and A4G23_RS27305 and A4G23_RS07950 | -
rxn09978_c0: beta-glucosidase (methyl-alpha-D-glucoside) | H2O + alpha-Methyl-D-glucoside ⇌ D-Glucose + Methanol | cytosol | 3.2.1.21 | A4G23_RS07525 and A4G23_RS22015 and A4G23_RS02180 | -
rxn00223_c0: D-glucose aldose-ketose-isomerase | D-Glucose ⇌ D-Fructose | cytosol | 5.3.1.5 | A4G23_RS04475 | -
rxn09979_c0: beta-glucosidase | H2O + beta-Methylglucoside ⇌ D-Glucose + Methanol | cytosol | 3.2.1.21 | A4G23_RS07525 and A4G23_RS22015 and A4G23_RS02180 | -
rxn05445_c0: 4-methyl-trans-pent-2-enoyl-ACP:NAD+ oxidoreductase (A-specific) | NADH + H+ + 4-methyl-trans-pent-2-enoyl-ACP → NAD + 4-methyl-pentanoyl-ACP | cytosol | 1.3.1.0 | A4G23_RS05120 | -
rxn05413_c0: 4-methyl-pentanoyl-ACP:malonyl-[acyl-carrier-protein] C-acyltransferase (decarboxylating) | Malonyl-acyl-carrierprotein- + 4-methyl-pentanoyl-ACP → CO2 + ACP + 6-methyl-3-oxo-heptanoyl-ACP | cytosol | 2.3.1.0 | A4G23_RS20745 and A4G23_RS27315 and A4G23_RS00125 and A4G23_RS20660 and A4G23_RS07500 and A4G23_RS24565 and A4G23_RS07510 and A4G23_RS27180 | -
rxn05414_c0: 6-methyl-3-oxo-heptanoyl-ACP:NADP+ oxidoreductase | NADPH + H+ + 6-methyl-3-oxo-heptanoyl-ACP ⇌ NADP + 6-methyl-3-hydroxy-heptanoyl-ACP | cytosol | 1.1.1.0 | A4G23_RS17725 and A4G23_RS20755 and A4G23_RS11355 and A4G23_RS02960 and A4G23_RS01135 and A4G23_RS06715 and A4G23_RS21820 and A4G23_RS01010 and A4G23_RS05240 and A4G23_RS03320 | -
rxn05449_c0: 12-methyl-trans-tridec-2-enoyl-ACP:NAD+ oxidoreductase (A-specific) | NADH + H+ + 12-methyl-trans-tridec-2-enoyl-ACP → NAD + 12-methyl-tridecanoyl-ACP | cytosol | 1.3.1.0 | A4G23_RS05120 | -
rxn05429_c0: 12-methyl-tridecanoyl-ACP:malonyl-[acyl-carrier-protein] C-acyltransferase (decarboxylating) | Malonyl-acyl-carrierprotein- + 12-methyl-tridecanoyl-ACP → CO2 + ACP + 14-methyl-3-oxo-pentadecanoyl-ACP | cytosol | 2.3.1.0 | A4G23_RS20745 and A4G23_RS27315 and A4G23_RS00125 and A4G23_RS20660 and A4G23_RS24565 and A4G23_RS07500 and A4G23_RS07510 and A4G23_RS27180 | -
rxn05430_c0: 14-methyl-3-oxo-pentadecanoyl-ACP:NADP+ oxidoreductase | NADPH + H+ + 14-methyl-3-oxo-pentadecanoyl-ACP ⇌ NADP + 14-methyl-3-hydroxy-pentadecanoyl-ACP | cytosol | 1.1.1.0 | A4G23_RS17725 and A4G23_RS20755 and A4G23_RS02960 and A4G23_RS11355 and A4G23_RS01135 and A4G23_RS06715 and A4G23_RS21820 and A4G23_RS01010 and A4G23_RS05240 and A4G23_RS03320 | -
rxn00743_c0: Glycerone phosphate phosphohydrolase (alkaline optimum) | H2O + Glycerone-phosphate → Phosphate + Glycerone | cytosol | 3.1.3.1, 3.1.3.2 | A4G23_RS21590 and A4G23_RS22550 | -
rxn03236_c0: 4a-hydroxytetrahydrobiopterin hydro-lyase | 4a-Hydroxytetrahydrobiopterin ⇌ H2O + Dihydrobiopterin | cytosol | 4.2.1.96 | A4G23_RS24515 | -
rxn05252_c0: FACOAL170(ISO) | ATP + CoA + fa11 → PPi + AMP + fa11coa | cytosol | 6.2.1.3 | A4G23_RS10055 and A4G23_RS21780 and A4G23_RS24545 and A4G23_RS02260 and A4G23_RS06475 and A4G23_RS00135 and A4G23_RS26800 and A4G23_RS10990 and A4G23_RS07565 and A4G23_RS22475 and A4G23_RS23830 and A4G23_RS26330 and A4G23_RS21775 and A4G23_RS27305 and A4G23_RS07950 | -
rxn10309_c0: stearoyl-lipoteichoic acid synthesis (n=24), linked, N-acetylglucosamine substituted | 24 UDP-N-acetylglucosamine + Stearoyllipoteichoic acid (n=24), linked, unsubstituted ⇌ 24 UDP + Stearoyllipoteichoic acid (n=24), linked, N-acetyl-D-glucosamine | cytosol | 2.7.8.- | A4G23_RS19535 | -
rxn05249_c0: FACOAL150(ISO) | ATP + CoA + fa3 → PPi + AMP + fa3coa | cytosol | 6.2.1.3 | A4G23_RS10055 and A4G23_RS21780 and A4G23_RS24545 and A4G23_RS02260 and A4G23_RS06475 and A4G23_RS10990 and A4G23_RS26800 and A4G23_RS07565 and A4G23_RS00135 and A4G23_RS23830 and A4G23_RS26330 and A4G23_RS22475 and A4G23_RS21775 and A4G23_RS27305 and A4G23_RS07950 | -
rxn01241_c0: Dihydrolipoamide:NAD+ oxidoreductase | NAD + Dihydrolipoamide ⇌ NADH + H+ + Lipoamide | cytosol | 1.8.1.4 | A4G23_RS06690 or (A4G23_RS13775 and A4G23_RS17800) | -
rxn10315_c0: isohexadecanoyl-lipoteichoic acid synthesis (n=24), linked, N-acetylglucosamine substituted | 24 UDP-N-acetylglucosamine + Isohexadecanoyllipoteichoic acid (n=24), linked, unsubstituted ⇌ 24 UDP + Isohexadecanoyllipoteichoic acid (n=24), linked, N-acetyl-D-glucosamine | cytosol | 2.7.8.- | A4G23_RS19535 | -
rxn00608_c0: 6-phospho-beta-D-glucosyl-(1->4)-D-glucose 6-phosphoglucohydrolase | H2O + cellobiose 6-phoshate → D-Glucose + D-glucose-6-phosphate | cytosol | 3.2.1.86 | A4G23_RS24665 | -
rxn05447_c0: 8-methyl-trans-non-2-enoyl-ACP:NAD+ oxidoreductase (A-specific) | NADH + H+ + 8-methyl-trans-non-2-enoyl-ACP → NAD + 8-methyl-nonanoyl-ACP | cytosol | 1.3.1.0 | A4G23_RS05120 | -
rxn05421_c0: 8-methyl-nonanoyl-ACP:malonyl-[acyl-carrier-protein] C-acyltransferase (decarboxylating) | Malonyl-acyl-carrierprotein- + 8-methyl-nonanoyl-ACP → CO2 + ACP + 10-methyl-3-oxo-undecanoyl-ACP | cytosol | 2.3.1.0 | A4G23_RS20745 and A4G23_RS27315 and A4G23_RS00125 and A4G23_RS20660 and A4G23_RS07500 and A4G23_RS24565 and A4G23_RS07510 and A4G23_RS27180 | -
rxn05422_c0: 10-methyl-3-oxo-undecanoyl-ACP:NADP+ oxidoreductase | NADPH + H+ + 10-methyl-3-oxo-undecanoyl-ACP ⇌ NADP + 10-methyl-3-hydroxy-undecanoyl-ACP | cytosol | 1.1.1.0 | A4G23_RS17725 and A4G23_RS20755 and A4G23_RS11355 and A4G23_RS02960 and A4G23_RS01135 and A4G23_RS06715 and A4G23_RS21820 and A4G23_RS01010 and A4G23_RS05240 and A4G23_RS03320 | -
rxn05740_c0: 1,4-alpha-glucan-branching enzyme | Phosphate + Glycogen ⇌ Glucose-1-phosphate + glycogen(n-1) | cytosol | - | A4G23_RS19850 | -
rxn04133_c0: rxn04133 | H2O + 5-Hydroxyisourate → CO2 + H+ + Allantoin | cytosol | - | - | -
rxn01819_c0: Nomega,Nomega'-dimethyl-L-arginine dimethylamidohydrolase | H2O + NG,NG-Dimethyl-L-arginine → Citrulline + (CH3)2NH | cytosol | 3.5.3.18 | A4G23_RS17410 and A4G23_RS22500 | -
rxn00231_c0: Acetamide amidohydrolase | H2O + Acetamide → NH3 + Acetate | cytosol | 3.5.1.4 | A4G23_RS13135 and A4G23_RS24100 | -
rxn10308_c0: myristoyl-lipoteichoic acid synthesis (n=24), linked, N-acetylglucosamine substituted | 24 UDP-N-acetylglucosamine + Myristoyllipoteichoic acid (n=24), linked, unsubstituted ⇌ 24 UDP + Myristoyllipoteichoic acid (n=24), linked, N-acetyl-D-glucosamine | cytosol | 2.7.8.- | A4G23_RS19535 | -
rxn05464_c0: trans-Octodec-2-enoyl-ACP:NAD+ oxidoreductase (A-specific) | NADH + H+ + trans-Octodec-2-enoyl-ACP → NAD + Octodecanoyl-ACP | cytosol | 1.3.1.0 | A4G23_RS05120 | -
rxn01923_c0: 2-Methylpropanoyl-CoA:oxygen 2,3-oxidoreductase | O2 + 2 Isobutyryl-CoA → 2 H2O + 2 Methacrylyl-CoA | cytosol | 1.3.99.2 | A4G23_RS11560 and A4G23_RS04630 and A4G23_RS08930 and A4G23_RS20740 and A4G23_RS03285 and A4G23_RS25155 and A4G23_RS24740 and A4G23_RS10085 and A4G23_RS21640 | -
rxn10312_c0: isotetradecanoyl-lipoteichoic acid synthesis (n=24), linked, N-acetylglucosamine substituted | 24 UDP-N-acetylglucosamine + Isotetradecanoyllipoteichoic acid (n=24), linked, unsubstituted ⇌ 24 UDP + Isotetradecanoyllipoteichoic acid (n=24), linked, N-acetyl-D-glucosamine | cytosol | 2.7.8.- | A4G23_RS19535 | -
rxn10211_c0: palmitoyl-1-acylglycerol-3-phosphate O-acyltransferase | Palmitoyl-CoA + 1-hexadecanoyl-sn-glycerol 3-phosphate → CoA + 1,2-dihexadecanoyl-sn-glycerol 3-phosphate | cytosol | 2.3.1.51 | A4G23_RS01955 and A4G23_RS02540 and A4G23_RS06430 and A4G23_RS25875 and A4G23_RS27085 and A4G23_RS03960 and A4G23_RS20350 | -
rxn12225_c0: 2-octaprenylphenol hydroxylase | O2 + 2 2-Octaprenylphenol → 2 2-Octaprenyl-6-hydroxyphenol | cytosol | - | - | -
rxn04675_c0: menaquinone biosynthesis protein-related | 2-Oxoglutarate + H+ + Isochorismate → CO2 + Pyruvate + SHCHC | cytosol | 2.5.1.64, 4.1.1.71, 4.1.3.- | - | -
rxn02185_c0: 2-Acetolactate pyruvate-lyase (carboxylating) | TPP + ALCTT ⇌ Pyruvate + 2-Hydroxyethyl-ThPP | cytosol | 2.2.1.6 | A4G23_RS20120 and A4G23_RS20125 | -
rxn01151_c0: 3-deoxy-D-manno-octulosonate D-arabinose-lyase (pyruvate-forming) | Pyruvate + D-Arabinose → KDO | cytosol | 4.1.2.23 | - | -
rxn03194_c0: (S)-2-Aceto-2-hydroxybutanoate pyruvate-lyase (carboxylating) | 2-Oxobutyrate + 2-Hydroxyethyl-ThPP ⇌ TPP + 2-Aceto-2-hydroxybutanoate | cytosol | 2.2.1.6 | A4G23_RS20120 and A4G23_RS20125 | -
rxn00125_c0: S-Adenosyl-L-methionine hydrolase | H+ + 5-Methylthioadenosine + L-Homoserine → H2O + S-Adenosyl-L-methionine | cytosol | 3.3.1.2 | - | -
rxn12224_c0: 2-octaprenyl-6-methoxyphenol hydroxylase | O2 + 2-Octaprenyl-6-methoxyphenol → H2O + 2-Octaprenyl-6-methoxy-1,4-benzoquinone | cytosol | - | - | -
rxn00137_c0: Adenosine 3',5'-bisphosphate 3'-phosphohydrolase | H2O + Adenosine 3-5-bisphosphate → Phosphate + AMP | cytosol | 3.1.3.7 | - | -
rxn07438_c0: peptide-methionine:thioredoxin-disulfide S-oxidoreductase | H2O + trdox + Peptide-L-methionine ⇌ trdrd + Peptide-L-methionine (R)-S-oxide | cytosol | 1.8.4.12 | A4G23_RS23045 | -
rxn09296_c0: hydrogen peroxide reductase (thioredoxin) | H2O2 + trdrd → 2 H2O + trdox | cytosol | 1.11.1.- | A4G23_RS25915 and A4G23_RS13515 and A4G23_RS01950 and A4G23_RS26605 | -